Metabolic network maranas_iVS941_09292015 of Methanosarcina acetivorans (strain ATCC 35395 / DSM 2834 / JCM 12185 / C2A): one group of reactions.

- HCO3 equilibration reaction (HCO3E/R00132): hydrogencarbonate + H(+) <=> CO2 + H2O [cytoplasm]. Genes: MA1098 or MA2536
- Imidazoleglycerol-phosphate dehydratase (IGPDH): D-erythro-1-(imidazol-4-yl)glycerol 3-phosphate => 3-(imidazol-4-yl)-2-oxopropyl phosphate + H2O [cytoplasm]. Genes: MA0219
- Porphobilinogen synthase (PPBNGS): 2 5-aminolevulinate => H(+) + porphobilinogen + 2 H2O [cytoplasm]. Genes: MA0578
- RH2CD (RH2CD): (R)-dihomocitrate <=> cis-(homo)2aconitate + H2O [cytoplasm]. Genes: (MA0202 and MA3085) or MA1223 or MA1393 or MA3751
- RH3CD (RH3CD): (R)-trihomocitrate <=> cis-(homo)3aconitate + H2O [cytoplasm]. Genes: (MA0202 and MA3085) or MA1223 or MA1393 or MA3751
- Uroporphyrinogen-III synthase (UPP3S): hydroxymethylbilane => uroporphyrinogen III + H2O [cytoplasm]. Genes: MA3034
- CH3ACH (CH3ACH): cis-(homo)3aconitate + H2O <=> (-)threo-iso(homo)3citrate [cytoplasm]. Genes: (MA0202 and MA3085) or MA1223 or MA1393 or MA3751
- Prephenate dehydratase (PPNDH): H(+) + prephenate => CO2 + 3-phenylpyruvate + H2O [cytoplasm]. Genes: MA3150
- 3-dehydroquinate dehydratase (DHQD): 3-dehydroshikimate + H2O <=> 3-dehydroquinate [cytoplasm]. Genes: MA4593
- GDP-D-mannose dehydratase (GMAND): GDP-alpha-D-mannose => GDP-4-dehydro-alpha-D-rhamnose + H2O [cytoplasm]. Genes: MA1173 or MA1174
- Aconitate hydratase (ACONT): citrate <=> isocitrate(3-) [cytoplasm]. Genes: MA0250
- 3-dehydroshikimate hydro-lyase (R01627): 3,4-dihydroxybenzoate + H2O <=> 3-dehydroshikimate [cytoplasm]. Genes: MA3271 or MA3994
- 2-isopropylmalate hydratase (IPPMIb): 2-Isopropylmaleate + H2O <=> (2S)-2-isopropylmalate [cytoplasm]. Genes: (MA0202 and MA3085) or MA1223 or MA1393 or MA3751
- 3-isopropylmalate dehydratase (IPPMIa): 2-Isopropylmaleate + H2O <=> (2R,3S)-3-isopropylmalate [cytoplasm]
- DTDPglucose 4,6-dehydratase (TDPGDH): dTDP-alpha-D-glucose => dTDP-4-dehydro-6-deoxy-alpha-D-glucose + 2 H(+) + H2O [cytoplasm]. Genes: MA1185 or MA2186 or MA3779 or MA4464
- 6-pyruvoyltetrahydropterin synthase (PTHPS): 7,8-dihydroneopterin 3'-triphosphate => H(+) + triphosphate + 6-pyruvoyl-5,6,7,8-tetrahydropterin [cytoplasm]. Genes: MA0956 or MA4196
- (R)-2-methylmalate hydro-lyase (2-methylmaleate-forming) (R03896): (3R)-citramalate <=> 2-methylmaleate + H2O [cytoplasm]. Genes: MA0642
- Tryptophan synthase (indoleglycerol phosphate) (TRPS3): 2 H(+) + (1S,2R)-1-C-(indol-3-yl)glycerol 3-phosphate => glyceraldehyde 3-phosphate + indole [cytoplasm]. Genes: MA2990
- YUMP synthetase (YUMPS): alpha-D-ribofuranose 5-phosphate + uracil <=> 2 H(+) + psi-UMP + H2O [cytoplasm]. Genes: MA0208 or MA1105
- Dihydroxy-acid dehydratase (2,3-dihydroxy-3-methylpentanoate) (DHAD2): (2R,3R)-2,3-dihydroxy-3-methylpentanoate => 3-methyl-2-oxopentanoate + H2O [cytoplasm]. Genes: MA1802 or MA3373
- CH2ACH (CH2ACH): (2R,3S)-iso(homo)2citrate <=> cis-(homo)2aconitate + H2O [cytoplasm]. Genes: (MA0202 and MA3085) or MA1223 or MA1393 or MA3751
- Chorismate synthase (CHORS): 5-O-(1-carboxyvinyl)-3-phosphoshikimate => chorismate + phosphate [cytoplasm]. Genes: MA0550
- Dihydroxy-acid dehydratase (2,3-dihydroxy-3-methylbutanoate) (DHAD1): (2R)-2,3-dihydroxy-3-methylbutanoate => 3-methyl-2-oxobutanoate + H2O [cytoplasm]. Genes: MA1802 or MA3373
- Enolase (ENO): (2R)-2-phosphoglycerate <=> phosphoenolpyruvate + H2O [cytoplasm]. Genes: MA1672

Group: Lyases: carbon-oxygen lyases (EC 4.2)
